Pathway: Glycine, serine and threonine metabolism - Thermofilum adornatum 1505
KEGG pathway tcb00260
Organism: Thermofilum adornatum 1505 (Prokaryotes > Archaea > Thermoproteota > Thermofilum)
Genes are placed on KEGG's reference pathway by orthology. The organism may not use every step.
Class: Metabolism > Amino acid metabolism

[Reactions]
* O-Phospho-L-homoserine => L-Threonine. O-Phospho-L-homoserine + H2O <=> L-Threonine + Orthophosphate (R01466, EC 4.2.3.1). Catalysed by threonine synthase: TCARB_1023.
* L-Serine => Pyruvate. L-Serine <=> Pyruvate + Ammonia (R00220, EC 4.3.1.19). Catalysed by threonine dehydratase: TCARB_1908.
* L-Serine + L-Homocysteine => L-Cystathionine. L-Serine + L-Homocysteine <=> L-Cystathionine + H2O (R01290, EC 4.2.1.22). Catalysed by cysteine synthase / O-phosphoserine sulfhydrylase / cystathionine beta-synthase: TCARB_1222.
* L-Threonine => 2-Oxobutanoate. L-Threonine <=> 2-Oxobutanoate + Ammonia (R00996, EC 4.3.1.19). Catalysed by threonine dehydratase: TCARB_1908.
* L-Serine => L-Cysteine. L-Serine + Hydrogen sulfide <=> L-Cysteine + H2O (R00891, EC 4.2.1.22). Catalysed by cysteine synthase / O-phosphoserine sulfhydrylase / cystathionine beta-synthase: TCARB_1222.
* L-Serine => L-Tryptophan. L-Serine + Indoleglycerol phosphate <=> L-Tryptophan + D-Glyceraldehyde 3-phosphate + H2O (R02722, EC 4.2.1.20). Catalysed by tryptophan synthase beta chain: TCARB_0220.
* D-Glycerate => 2-Phospho-D-glycerate. D-Glycerate + ATP <=> 2-Phospho-D-glycerate + ADP (R08572, EC 2.7.1.165). Catalysed by glycerate 2-kinase: TCARB_1463.
* 2-Phospho-D-glycerate <=> 3-Phospho-D-glycerate (R01518, EC 5.4.2.12). Catalysed by 2,3-bisphosphoglycerate-independent phosphoglycerate mutase: TCARB_0112.
